# Redox homeostasis > ascorbate-based redox regulation > ascorbate metabolism > L-galactose biosynthesis pathway > GDP-L-galactose phosphorylase (VTC2/5)

Organism: Marchantia polymorpha
Source: MapMan bin assignment (PLAZA 5.0)

Genes assigned to this bin (1):
- Mapoly0036s0021

Identifier: 10.5.6.1.5
Parent bin: Redox homeostasis > ascorbate-based redox regulation > ascorbate metabolism > L-galactose biosynthesis pathway
